Glycine biosynthesis in Streptomyces uncialis

Class: Amino-acid biosynthesis. Proteins placed by automatic annotation (unreviewed entries).

Sub-pathway: glycine from L-serine
Step 1 of 1: glycine hydroxymethyltransferase (EC 2.1.2.1). Genes: glyA (AB852_28660, A0A1Q4V1B1), glyA (AB852_05130, A0A1Q4VE28)
  (6R)-5,10-methylene-5,6,7,8-tetrahydrofolate + glycine + H2O = (6S)-5,6,7,8-tetrahydrofolate + L-serine [RHEA:15481]
